Isopentenyl diphosphate biosynthesis via DXP pathway in Mycobacterium lehmannii

Class: Isoprenoid biosynthesis. Proteins placed by automatic annotation (unreviewed entries).

Sub-pathway: isopentenyl diphosphate from 1-deoxy-D-xylulose 5-phosphate
Step 1 of 6: 1-deoxy-D-xylulose-5-phosphate reductoisomerase (EC 1.1.1.267). Genes: dxr (AU192_24545, A0A124EQC1)
  2-C-methyl-D-erythritol 4-phosphate + NADP(+) = 1-deoxy-D-xylulose 5-phosphate + NADPH + H(+) [RHEA:13717]
Step 3 of 6: 4-(cytidine 5'-diphospho)-2-C-methyl-D-erythritol kinase (EC 2.7.1.148). Genes: ispE (AU192_17855, A0A101A115)
  4-CDP-2-C-methyl-D-erythritol + ATP = 4-CDP-2-C-methyl-D-erythritol 2-phosphate + ADP + H(+) [RHEA:18437]
Step 4 of 6: 2-C-methyl-D-erythritol 2,4-cyclodiphosphate synthase (EC 4.6.1.12). Genes: ispF (AU192_22365, A0A101A197)
  4-CDP-2-C-methyl-D-erythritol 2-phosphate = 2-C-methyl-D-erythritol 2,4-cyclic diphosphate + CMP [RHEA:23864]
Step 5 of 6: (E)-4-hydroxy-3-methylbut-2-enyl-diphosphate synthase (flavodoxin) (EC 1.17.7.3). Genes: ispG (AU192_24535, A0A101ABG3)
  (2E)-4-hydroxy-3-methylbut-2-enyl diphosphate + oxidized [flavodoxin] + H2O + 2 H(+) = 2-C-methyl-D-erythritol 2,4-cyclic diphosphate + reduced [flavodoxin] [RHEA:43604]
Step 6 of 6: 4-hydroxy-3-methylbut-2-enyl diphosphate reductase (EC 1.17.7.4). Genes: ispH (AU192_04810, A0A101AAM2)
  isopentenyl diphosphate + 2 oxidized [2Fe-2S]-[ferredoxin] + H2O = (2E)-4-hydroxy-3-methylbut-2-enyl diphosphate + 2 reduced [2Fe-2S]-[ferredoxin] + 2 H(+) [RHEA:24488]
  dimethylallyl diphosphate + 2 oxidized [2Fe-2S]-[ferredoxin] + H2O = (2E)-4-hydroxy-3-methylbut-2-enyl diphosphate + 2 reduced [2Fe-2S]-[ferredoxin] + 2 H(+) [RHEA:24825]
